Organism: Lolium perenne
Source: MapMan bin assignment (PLAZA 5.0)

Genes assigned to this bin (1):
- V3.Lp_chr4_0G26182

MapMan bin: Vesicle trafficking > post-Golgi trafficking > vesicle tethering > TRAPP-II complex-specific components > plant-specific component TRIPP
Identifier: 22.3.4.6.5
Parent bin: Vesicle trafficking > post-Golgi trafficking > vesicle tethering > TRAPP-II complex-specific components
